Teichoic acid biosynthesis - Hydrocarboniclastica marina
KEGG pathway hmi00552
Organism: Hydrocarboniclastica marina (Prokaryotes > Bacteria > other Gammaproteobacteria > Hydrocarboniclastica)
Genes are placed on KEGG's reference pathway by orthology. The organism may not use every step.
Class: Metabolism > Glycan biosynthesis and metabolism

## Reactions
- di-trans,poly-cis-Undecaprenyl diphosphate => di-trans,poly-cis-Undecaprenyl phosphate. di-trans,poly-cis-Undecaprenyl diphosphate + H2O <=> di-trans,poly-cis-Undecaprenyl phosphate + Orthophosphate (R05627, EC 3.6.1.27). Catalysed by undecaprenyl-diphosphatase: soil367_01175; undecaprenyl-diphosphatase: soil367_14420.
- UDP-N-acetyl-alpha-D-glucosamine => UDP-2-acetamido-4-dehydro-2,6-dideoxyglucose. UDP-N-acetyl-alpha-D-glucosamine <=> UDP-2-acetamido-4-dehydro-2,6-dideoxyglucose + H2O (R10266, EC 4.2.1.135). Catalysed by UDP-N-acetylglucosamine 4,6-dehydratase: soil367_11215.
- UDP-D-glucose + 1,2-Diacyl-sn-glycerol => alpha-Glc-DAG. UDP-D-glucose + 1,2-Diacyl-sn-glycerol <=> UDP + alpha-Glc-DAG (R12902, EC 2.4.1.337). Catalysed by 1,2-diacylglycerol 3-alpha-glucosyltransferase: soil367_07480.
